Organism: Phaseolus vulgaris
Source: CommonbeanCyc enzyme list, placed on PMN pathways by enzyme name (computationally predicted pathway/genome database)

Steps:
1. D-glucopyranose + ATP => D-glucopyranose 6-phosphate + ADP + H+ (EC 2.7.1.1, 2.7.1.2)
   enzyme: hexokinase, encoded by Phvul.003G152600, Phvul.002G034000, Phvul.011G023700, Phvul.002G308400, Phvul.010G144900, Phvul.001G007000, Phvul.004G175500
   enzyme: glucokinase, encoded by Phvul.003G231300
2. α-D-glucose 6-phosphate <=> β-D-fructofuranose 6-phosphate (EC 5.3.1.9)
   enzyme: glucose-6-phosphate isomerase, encoded by Phvul.008G180200, Phvul.009G143550, Phvul.004G023500, Phvul.009G057500
3. L-glutamine + β-D-fructofuranose 6-phosphate <=> L-glutamate + D-glucosamine 6-phosphate (EC 2.6.1.16)
   no enzyme is linked to this step in the database
4. D-glucosamine 6-phosphate + acetyl-CoA => N-acetyl-D-glucosamine 6-phosphate + H+ + coenzyme A (EC 2.3.1.4)
   enzyme: glucosamine-6-phosphate acetyltransferase, encoded by Phvul.001G189800
5. N-acetyl-D-glucosamine 6-phosphate => N-acetyl-α-D-glucosamine 1-phosphate (EC 5.4.2.3)
   enzyme: phosphoacetylglucosamine mutase, encoded by Phvul.002G003600
6. UTP + N-acetyl-α-D-glucosamine 1-phosphate + H+ => UDP-N-acetyl-α-D-glucosamine + diphosphate (EC 2.7.7.23)
   enzyme: N-acetylglucosamine-1-phosphate uridyltransferase, encoded by Phvul.002G190700

Genes (15): Phvul.003G152600, Phvul.002G034000, Phvul.011G023700, Phvul.002G308400, Phvul.003G231300, Phvul.010G144900, Phvul.001G007000, Phvul.004G175500, Phvul.008G180200, Phvul.009G143550, Phvul.004G023500, Phvul.009G057500, Phvul.001G189800, Phvul.002G003600, Phvul.002G190700

The pathway described above is: UDP-N-acetyl-D-glucosamine biosynthesis II

Identifier: UDPNACETYLGALSYN-PWY
Synonyms: UDP-N-acetylgalactosamine biosynthesis; hexosamine biosynthetic pathway
Pathway class: UDP-N-acetyl-D-glucosamine Biosynthesis
Evidence in the reference record: computational

Summary (from the reference record of this pathway):
General Information: UDP-N-acetyl-α-D-glucosamine (UDP-GlcNAc) plays an important role in protein and lipid glycosylation in eukaryotes. The glycans on cell surface glycoproteins are instrumental for cell-cell or cell-matrix interactions, although their exact function is poorly understood [PMID 8278542]. Asn (N)-linked glycans (N-glycans) are components of most membrane-associated and secreted proteins in eukaryotic cells. N-glycans are assembled by the initial step of the transfer of a synthesized dolichol-linked oligosaccharide precursor en bloc to a nascent polypeptide chain in the endoplasmic reticulum (see dolichyl-diphosphooligosaccharide biosynthesis) [PMID 17138701]. UDP-GlcNAc also involves the generation of glycosylphosphatidylinositol linkers for anchoring a variety of cell surface molecules to the plasma membrane. Glycosylphosphatidylinositol assembly initiates with the transfer of GlcNAc from UDP-GlcNAc to an L-1-phosphatidyl-inositol (see reaction an L-1-phosphatidyl-inositol + UDP-N-acetyl-α-D-glucosamine = a 6-(N-acetyl-α-D-glucosaminyl)-1-phosphatidyl-1D-myo-inositol + UDP + H+) [PMID 15772281], which is catalyzed by O-linked N-acetylglucosamine transferases (OGTs). OGT activity is required during gametogenesis and embryogenesis [PMID 12136030]. Generation of UDP-GlcNAc is possible by both de novo synthesis (this pathway) and salvage pathways, and the respective enzymes have been identified. In Arabidopsis, enzymes have been predicted to catalyze all the steps of this pathway, but their catalytic activities remain to be ascertained.
